A KEGG organism pathway
Organism: Mycobacterium lentiflavum (Prokaryotes > Bacteria > Actinomycetota > Mycobacterium)
The steps and any description are KEGG's general ones. This genome's genes are matched to them by orthology.

Genes:
rrf (MJO58_20105): 5S ribosomal RNA [K01985]
rpsA (MJO58_12165): 30S ribosomal protein S1 [K02945]
rpsB (MJO58_09060): 30S ribosomal protein S2 [K02967]
rpsC (MJO58_04800): 30S ribosomal protein S3 [K02982]
rpsD (MJO58_05180): 30S ribosomal protein S4 [K02986]
rpsE (MJO58_04890): 30S ribosomal protein S5 [K02988]
rpsF (MJO58_00440): 30S ribosomal protein S6 [K02990]
rpsG (MJO58_04630): 30S ribosomal protein S7 [K02992]
rpsH (MJO58_04875): 30S ribosomal protein S8 [K02994]
rpsI (MJO58_05255): 30S ribosomal protein S9 [K02996]
rpsJ (MJO58_04765): 30S ribosomal protein S10 [K02946]
rpsK (MJO58_05175): 30S ribosomal protein S11 [K02948]
rpsL (MJO58_04625): 30S ribosomal protein S12 [K02950]
rpsM (MJO58_05170): 30S ribosomal protein S13 [K02952]
rpsN (MJO58_01260): 30S ribosomal protein S14 [K02954]
MJO58_04870: type Z 30S ribosomal protein S14 [K02954]
rpsO (MJO58_09465): 30S ribosomal protein S15 [K02956]
rpsP (MJO58_08970): 30S ribosomal protein S16 [K02959]
rpsQ (MJO58_04815): 30S ribosomal protein S17 [K02961]
rpsR (MJO58_00450): 30S ribosomal protein S18 [K02963]
rpsR (MJO58_01255): 30S ribosomal protein S18 [K02963]
rpsS (MJO58_04790): 30S ribosomal protein S19 [K02965]
rpsT (MJO58_18795): 30S ribosomal protein S20 [K02968]
rplA (MJO58_04460): 50S ribosomal protein L1 [K02863]
rplB (MJO58_04785): 50S ribosomal protein L2 [K02886]
rplC (MJO58_04770): 50S ribosomal protein L3 [K02906]
rplD (MJO58_04775): 50S ribosomal protein L4 [K02926]
rplE (MJO58_04865): 50S ribosomal protein L5 [K02931]
rplF (MJO58_04880): 50S ribosomal protein L6 [K02933]
rplI (MJO58_00455): 50S ribosomal protein L9 [K02939]
rplJ (MJO58_04535): 50S ribosomal protein L10 [K02864]
rplK (MJO58_04455): 50S ribosomal protein L11 [K02867]
rplL (MJO58_04540): 50S ribosomal protein L7/L12 [K02935]
rplM (MJO58_05250): 50S ribosomal protein L13 [K02871]
rplN (MJO58_04855): 50S ribosomal protein L14 [K02874]
rplO (MJO58_04900): 50S ribosomal protein L15 [K02876]
rplP (MJO58_04805): 50S ribosomal protein L16 [K02878]
rplQ (MJO58_05190): 50S ribosomal protein L17 [K02879]
rplR (MJO58_04885): 50S ribosomal protein L18 [K02881]
rplS (MJO58_08995): 50S ribosomal protein L19 [K02884]
rplT (MJO58_12340): 50S ribosomal protein L20 [K02887]
rplU (MJO58_19005): 50S ribosomal protein L21 [K02888]
rplV (MJO58_04795): 50S ribosomal protein L22 [K02890]
rplW (MJO58_04780): 50S ribosomal protein L23 [K02892]
rplX (MJO58_04860): 50S ribosomal protein L24 [K02895]
MJO58_21835: 50S ribosomal protein L25/general stress protein Ctc [K02897]
rpmA (MJO58_19000): 50S ribosomal protein L27 [K02899]
rpmB (MJO58_01270): 50S ribosomal protein L28 [K02902]
rpmB (MJO58_08685): 50S ribosomal protein L28 [K02902]
rpmC (MJO58_04810): 50S ribosomal protein L29 [K02904]
rpmD (MJO58_04895): 50S ribosomal protein L30 [K02907]
rpmE (MJO58_20200): 50S ribosomal protein L31 [K02909]
MJO58_22095: type B 50S ribosomal protein L31 [K02909]
rpmF (MJO58_22715): 50S ribosomal protein L32 [K02911]
rpmG (MJO58_01265): 50S ribosomal protein L33 [K02913]
rpmG (MJO58_04420): 50S ribosomal protein L33 [K02913]
rpmH (MJO58_27425): 50S ribosomal protein L34 [K02914]
rpmI (MJO58_12335): 50S ribosomal protein L35 [K02916]
rpmJ (MJO58_05165): 50S ribosomal protein L36 [K02919]

This pathway is Ribosome - Mycobacterium lentiflavum.
KEGG pathway mlw03010
Class: Genetic Information Processing > Translation
